Xylene degradation - Sediminicoccus rosea
KEGG pathway srf00622
Organism: Sediminicoccus rosea (Prokaryotes > Bacteria > Alphaproteobacteria > Sediminicoccus)
Projected from a reference pathway through KEGG orthologs, so not all of it need apply to this organism.
Class: Metabolism > Xenobiotics biodegradation and metabolism

[Reactions]
- 4-Methylcatechol => 2-Hydroxy-5-methyl-cis,cis-muconic semialdehyde. 4-Methylcatechol + Oxygen <=> 2-Hydroxy-5-methyl-cis,cis-muconic semialdehyde (R05295, EC 1.13.11.2). Catalysed by catechol 2,3-dioxygenase: LHU95_15125.
- 2-Hydroxy-5-methyl-cis,cis-muconate <=> 2-Oxo-5-methyl-cis-muconate (R05389, EC 5.3.2.6). Catalysed by 4-oxalocrotonate tautomerase: LHU95_16970.
- 2,3-Dihydroxytoluene => 2-Hydroxy-6-keto-2,4-heptadienoate. 2,3-Dihydroxytoluene + Oxygen <=> 2-Hydroxy-6-keto-2,4-heptadienoate (R04089, EC 1.13.11.2). Catalysed by catechol 2,3-dioxygenase: LHU95_15125.
